One subsystem of EMBL GEMs Avibacterium paragallinarum JF4211, a genome-scale metabolic model of Avibacterium paragallinarum JF4211: 74 reactions and 58 genes.
The model file names no subsystems; reactions are grouped by the subsystem or pathway that their identifiers have in BiGG, VMH, KEGG or MetaCyc, so a group may be only a fragment of its pathway.

reaction | equation | compartment | EC | gene rule | PMID
5-dehydro-D-gluconate reductase | 5-Dehydro-D-gluconate + H+ + Nicotinamide adenine dinucleotide phosphate - reduced <=> D-Gluconate + Nicotinamide adenine dinucleotide phosphate | cytosol | 1.1.1.69 | WP_017805998.1 | -
Gluconokinase | ATP + D-Gluconate => 6-Phospho-D-gluconate + ADP + H+ | cytosol | 2.7.1.12 | WP_017806152.1 | -
Arabinose-5-phosphate isomerase | D-Ribulose 5-phosphate <=> D-Arabinose 5-phosphate | cytosol | 5.3.1.13 | WP_017807446.1 | -
N-acetylmuramate 6-phosphate hydrolase | N-acetylmuramate 6-phosphate + H2O => N-Acetyl-D-glucosamine 6-phosphate + D-Lactate | cytosol | 4.2.1.126 | WP_017805196.1 | -
N-acetylglucosamine-6-phosphate deacetylase | N-Acetyl-D-glucosamine 6-phosphate + H2O => Acetate + D-Glucosamine 6-phosphate | cytosol | 3.5.1.25 | WP_017807043.1 | -
Glucosamine-6-phosphate deaminase | D-Glucosamine 6-phosphate + H2O => D-Fructose 6-phosphate + Ammonium | cytosol | 3.5.99.6 | nagB | -
D-fructose 6-phosphate phosphatase | D-Fructose 6-phosphate + H2O => D-Fructose + Phosphate | cytosol | - | WP_017805146.1 | -
Hexokinase (D-fructose:ATP) | ATP + D-Fructose => ADP + D-Fructose 6-phosphate + H+ | cytosol | 2.7.1.4 | WP_021723554.1 | -
Mannitol-1-phosphate 5-dehydrogenase | D-Mannitol 1-phosphate + Nicotinamide adenine dinucleotide <=> D-Fructose 6-phosphate + H+ + Nicotinamide adenine dinucleotide - reduced | cytosol | 1.1.1.17 | WP_017806906.1 | -
Mannose-6-phosphate isomerase | D-Mannose 6-phosphate <=> D-Fructose 6-phosphate | cytosol | 5.3.1.8 | WP_017807079.1 or WP_081603155.1 | -
Sorbitol-6-phosphate dehydrogenase | Nicotinamide adenine dinucleotide + D-Sorbitol 6-phosphate <=> D-Fructose 6-phosphate + H+ + Nicotinamide adenine dinucleotide - reduced | cytosol | 1.1.1.140 | WP_021724682.1 | -
N-acetylmannosamine 6-phosphate epimerase | N-Acetyl-D-mannosamine 6-phosphate <=> N-Acetyl-D-glucosamine 6-phosphate | cytosol | 5.1.3.9 | WP_017805676.1 | -
N-Acetylneuraminate lyase | N-Acetylneuraminate => N-Acetyl-D-mannosamine + Pyruvate | cytosol | 4.1.3.3 | nanA | -
N-acetyl-D-mannosamine kinase | N-Acetyl-D-mannosamine + ATP => N-Acetyl-D-mannosamine 6-phosphate + ADP + H+ | cytosol | 2.7.1.60 | WP_017805675.1 | -
Methylisocitrate lyase | Methylisocitrate <=> Pyruvate + Succinate | cytosol | 4.1.3.30 | - | -
L-fucose isomerase | D Arabinose <=> D-Ribulose | cytosol | 5.3.1.3 | WP_017805190.1 or WP_017805464.1 | -
L-ascorbate 6-phosphate lactonase | L-ascorbate-6-phosphate + H2O => 3-keto-L-gulonate-6-phosphate + H+ | cytosol | 3.1.1.- | WP_017806433.1 | -
3-keto-L-gulonate 6-phosphate decarboxylase | 3-keto-L-gulonate-6-phosphate + H+ => CO2 + L-Xylulose 5-phosphate | cytosol | 4.1.1.85 | WP_017806430.1 | -
L-xylulose 5-phosphate 3-epimerase | L-Xylulose 5-phosphate => L-Ribulose 5-phosphate | cytosol | 5.1.3.22 | WP_017806293.1 | -
L-ribulose-phosphate 4-epimerase | L-Ribulose 5-phosphate <=> D-Xylulose 5-phosphate | cytosol | 5.1.3.4 | WP_017806292.1 | -
3,5-cyclic-nucleotide phosphodiesterase | H2O + Cyclic diguanosine monophosphate => H+ + 5-Phosphoguanylyl(3->5)guanosine | cytosol | - | arcA | -
Diacetylchitobiose-6-phosphate hydrolase | Diacetylchitobiose-6-phosphate + H2O => N-Acetyl-D-glucosamine + N-Acetyl-D-glucosamine 6-phosphate | cytosol | - | - | -
L-fucose isomerase | L-Fucose <=> L-fuculose | cytosol | 5.3.1.3 | WP_017805190.1 | -
L-fuculokinase | ATP + L-fuculose => ADP + L-Fuculose 1-phosphate + H+ | cytosol | 2.7.1.51 | WP_021723874.1 | -
L-fuculose 1-phosphate aldolase | L-Fuculose 1-phosphate <=> Dihydroxyacetone phosphate + L-Lactaldehyde | cytosol | 4.1.2.17 | WP_017805187.1 or WP_017806701.1 | -
Glycerol-3-phosphate dehydrogenase (NADP) | Glycerol 3-phosphate + Nicotinamide adenine dinucleotide phosphate <=> Dihydroxyacetone phosphate + H+ + Nicotinamide adenine dinucleotide phosphate - reduced | cytosol | 1.1.1.94 | WP_035659943.1 | -
Tagatose-bisphosphate aldolase | D-Tagatose 1,6-biphosphate <=> Dihydroxyacetone phosphate + Glyceraldehyde 3-phosphate | cytosol | 4.1.2.40 | WP_017806049.1 | -
Lactaldehyde dehydrogenase | H2O + L-Lactaldehyde + Nicotinamide adenine dinucleotide => 2 H+ + L-Lactate + Nicotinamide adenine dinucleotide - reduced | cytosol | 1.2.1.22 | - | -
Beta-fructofuranosidase | H2O + Sucrose 6-phosphate => D-Fructose + D-Glucose 6-phosphate | cytosol | 3.2.1.26 | WP_017805874.1 | -
Phosphoglucomutase | D-Glucose 1-phosphate <=> D-Glucose 6-phosphate | cytosol | 5.4.2.5 | WP_017805059.1 | -
Glycerol-2-phosphate phosphatase | Glycerol 2-phosphate + H2O => Glycerol + Phosphate | cytosol | 3.1.3.19 | WP_017806718.1 or WP_035695630.1 | -
Glycerol kinase | ATP + Glycerol => ADP + Glycerol 3-phosphate + H+ | cytosol | 2.7.1.30 | WP_021724010.1 | -
Glycerol-3-phosphatase | Glycerol 3-phosphate + H2O => Glycerol + Phosphate | cytosol | 3.1.3.21 | WP_017805146.1 or WP_082188687.1 | -
Galactokinase | ATP + D-Galactose <=> ADP + Alpha-D-Galactose 1-phosphate + H+ | cytosol | 2.7.1.6 | WP_021723908.1 | -
UDPglucose--hexose-1-phosphate uridylyltransferase | Alpha-D-Galactose 1-phosphate + UDPglucose <=> D-Glucose 1-phosphate + UDPgalactose | cytosol | 2.7.7.12 | galT | -
Maltodextrin phosphorylase (maltopentaose) | Maltopentaose + Phosphate <=> D-Glucose 1-phosphate + Maltotetraose | cytosol | 2.4.1.1 | WP_017806061.1 | -
Maltodextrin phosphorylase (maltohexaose) | Maltohexaose + Phosphate <=> D-Glucose 1-phosphate + Maltopentaose | cytosol | 2.4.1.1 | WP_017806061.1 | -
Maltodextrin phosphorylase (maltoheptaose) | Maltoheptaose + Phosphate <=> D-Glucose 1-phosphate + Maltohexaose | cytosol | 2.4.1.1 | WP_017806061.1 | -
Amylomaltase (maltohexaose) | Maltose + Maltohexaose => D-Glucose + Maltoheptaose | cytosol | 2.4.1.25 | WP_017806062.1 | -
Amylomaltase (maltopentaose) | Maltose + Maltopentaose => D-Glucose + Maltohexaose | cytosol | 2.4.1.25 | WP_017806062.1 | -
Amylomaltase (maltotetraose) | Maltose + Maltotetraose => D-Glucose + Maltopentaose | cytosol | 2.4.1.25 | WP_017806062.1 | -
Maltodextrin glucosidase (maltotetraose) | H2O + Maltotetraose => D-Glucose + Maltotriose | cytosol | - | - | -
Amylomaltase (maltotriose) | Maltose + Maltotriose => D-Glucose + Maltotetraose | cytosol | 2.4.1.25 | WP_017806062.1 | -
Maltodextrin glucosidase (maltotriose) | H2O + Maltotriose => D-Glucose + Maltose | cytosol | 3.2.1.20 | - | -
UDPglucose 4-epimerase | UDPglucose <=> UDPgalactose | cytosol | 5.1.3.2 | WP_017805050.1 | -
Galactitol-1-phosphate dehydrogenase | Galactitol 1-phosphate + Nicotinamide adenine dinucleotide <=> H+ + Nicotinamide adenine dinucleotide - reduced + D-Tagatose 6-phosphate | cytosol | 1.1.1.251, 1.1.1. | WP_017806066.1 | -
Phosphofructokinase | ATP + D-Tagatose 6-phosphate => ADP + H+ + D-Tagatose 1,6-biphosphate | cytosol | 2.7.1.56 | WP_017805042.1 | -
Hydroxypyruvate reductase (NADH) | H+ + Hydroxypyruvate + Nicotinamide adenine dinucleotide - reduced => (R)-Glycerate + Nicotinamide adenine dinucleotide | cytosol | 1.1.1.81 | WP_017807393.1 | -
Tartronate semialdehyde reductase | 2-Hydroxy-3-oxopropanoate + H+ + Nicotinamide adenine dinucleotide - reduced <=> (R)-Glycerate + Nicotinamide adenine dinucleotide | cytosol | 1.1.1.60 | WP_021724641.1 | -
Ketoinositol reductase | Myo-Inositol + Nicotinamide adenine dinucleotide phosphate <=> H+ + Nicotinamide adenine dinucleotide phosphate - reduced + 2-Inosose | cytosol | - | WP_017805283.1 | -
Mannonate oxidoreductase | D-Mannonate + Nicotinamide adenine dinucleotide <=> D-Fructuronate + H+ + Nicotinamide adenine dinucleotide - reduced | cytosol | 1.1.1.57 | - | -
D-mannonate hydrolyase | D-Mannonate => 2-Dehydro-3-deoxy-D-gluconate + H2O | cytosol | 4.2.1.8 | WP_017806068.1 | -
2-dehydro-3-deoxygluconokinase | 2-Dehydro-3-deoxy-D-gluconate + ATP => 2-Dehydro-3-deoxy-D-gluconate 6-phosphate + ADP + H+ | cytosol | 2.7.1.45 | WP_017806033.1 | -
2-Oxobutanoate formate lyase | 2-Oxobutanoate + Coenzyme A => Formate + Propanoyl-CoA | cytosol | 2.3.1.54 | grcA or (WP_017806214.1 and pflB) or (grcA and WP_017806214.1 and pflB) | -
2-methylcitrate synthase | H2O + Oxaloacetate + Propanoyl-CoA => 2-Methylcitrate + Coenzyme A + H+ | cytosol | 2.3.3.5 | - | -
2-methylcitrate dehydratase | 2-Methylcitrate => Cis-2-Methylaconitate + H2O | cytosol | 4.2.1.79 | - | -
2-methylisocitrate dehydratase | Cis-2-Methylaconitate + H2O <=> Methylisocitrate | cytosol | 4.2.1.99 | WP_021723710.1 | -
Phosphate acetyltransferase | Phosphate + Propanoyl-CoA => Coenzyme A + Propanoyl phosphate | cytosol | 2.3.1.8 | WP_017806537.1 | -
Propionate kinase | ADP + Propanoyl phosphate <=> ATP + Propionate (n-C3:0) | cytosol | 2.7.2.15 | - | -
Acetate-CoA ligase (ADP-forming) | ATP + Coenzyme A + Propionate (n-C3:0) => ADP + Phosphate + Propanoyl-CoA | cytosol | 6.2.1.13 | - | -
Phosphoglycolate phosphatase | 2-Phosphoglycolate + H2O => Glycolate + Phosphate | cytosol | 3.1.3.18 | WP_017807309.1 | -
Phosphomannomutase | D-Mannose 1-phosphate <=> D-Mannose 6-phosphate | cytosol | 5.4.2.8 | WP_017805541.1 | -
Mannose 6-phosphate phosphatase | H2O + D-Mannose 6-phosphate => D-Mannose + Phosphate | cytosol | - | WP_017805146.1 | -
Hexokinase (D-mannose:ATP) | ATP + D-Mannose => ADP + H+ + D-Mannose 6-phosphate | cytosol | 2.7.1.7 | - | -
Phosphopentomutase | Alpha-D-Ribose 1-phosphate <=> Alpha-D-Ribose 5-phosphate | cytosol | 5.4.2, 5.4.2.2, 5.4.2.7 | WP_026138453.1 | -
Ribose 5-phosphate phosphatase | H2O + Alpha-D-Ribose 5-phosphate => Phosphate + D-Ribose | cytosol | - | WP_017805146.1 | -
Ribokinase | ATP + D-Ribose => ADP + H+ + Alpha-D-Ribose 5-phosphate | cytosol | 2.7.1.15 | WP_017807469.1 | -
Phosphopentomutase 2 (deoxyribose) | 2-Deoxy-D-ribose 1-phosphate <=> 2-Deoxy-D-ribose 5-phosphate | cytosol | 5.4.2.7 | WP_026138453.1 | -
Deoxyribose-phosphate aldolase | 2-Deoxy-D-ribose 5-phosphate => Acetaldehyde + Glyceraldehyde 3-phosphate | cytosol | 4.1.2.4 | WP_017805192.1 | -
Sucrose hydrolyzing enzyme | H2O + Sucrose => D-Fructose + D-Glucose | cytosol | 3.2.1.48 | WP_017805874.1 | -
Alpha,alpha-trehalase (periplasm) | H2O + Trehalose => 2 D-Glucose | periplasm | 3.2.1.28 | - | -
Xylose isomerase | D-Xylose <=> D-Xylulose | cytosol | 5.3.1.5 | - | -
Xylulokinase | ATP + D-Xylulose => ADP + H+ + D-Xylulose 5-phosphate | cytosol | 2.7.1.17 | WP_017806280.1 or WP_021723861.1 | -
L-xylulokinase | ATP + L-Xylulose => ADP + H+ + L-Xylulose 5-phosphate | cytosol | 2.7.1.53 | WP_017806294.1 | -

Subsystem: Alternate Carbon Metabolism